Ether lipid metabolism - Oenanthe melanoleuca (Eastern black-eared wheatear)
KEGG pathway oma00565
Organism: Oenanthe melanoleuca (Eastern black-eared wheatear) (Eukaryotes > Animals > Birds > Passeriformes)
Genes are placed on KEGG's reference pathway by orthology. The organism may not use every step.
Class: Metabolism > Lipid metabolism

[Sulfoglycolipids biosynthesis, ceramide/1-alkyl-2-acylglycerol => sulfatide/seminolipid (module M00067, complete in this genome)]
Step 1: N-Acylsphingosine => Galactosylceramide. UDP-alpha-D-galactose + N-Acylsphingosine <=> UDP + Galactosylceramide (R01500, EC 2.4.1.47). Catalysed by ceramide galactosyltransferase: UGT8 (130252607), 130254856.
Step 2: Galactosylceramide => Sulfatide. 3'-Phosphoadenylyl sulfate + Galactosylceramide <=> Adenosine 3',5'-bisphosphate + Sulfatide (R04017, EC 2.8.2.11). Catalysed by galactosylceramide sulfotransferase: GAL3ST1 (130259563).
Step 3: New starting compound: 1-Alkyl-2-acylglycerol => Galactosyl-1-alkyl-2-acylglycerol. 1-Alkyl-2-acylglycerol + UDP-alpha-D-galactose <=> Galactosyl-1-alkyl-2-acylglycerol + UDP (R10804, EC 2.4.1.47). Catalysed by ceramide galactosyltransferase: UGT8, 130254856.
Step 4: Galactosyl-1-alkyl-2-acylglycerol => Seminolipid. 3'-Phosphoadenylyl sulfate + Galactosyl-1-alkyl-2-acylglycerol <=> Adenosine 3',5'-bisphosphate + Seminolipid (R10805, EC 2.8.2.11). Catalysed by galactosylceramide sulfotransferase: GAL3ST1.

[Further reactions]
- 1-(1-Alkenyl)-sn-glycero-3-phosphocholine => sn-Glycero-3-phosphocholine. 1-(1-Alkenyl)-sn-glycero-3-phosphocholine + H2O <=> Aldehyde + sn-Glycero-3-phosphocholine (R02745, EC 3.3.2.2). Catalysed by alkenylglycerophosphocholine hydrolase: TMEM86A (130253494).
- sn-Glycero-3-phosphoethanolamine => 1-(1-Alkenyl)-sn-glycero-3-phosphoethanolamine. 1-(1-Alkenyl)-sn-glycero-3-phosphoethanolamine + H2O <=> Aldehyde + sn-Glycero-3-phosphoethanolamine (R03415, EC 3.3.2.2). Catalysed by alkenylglycerophosphocholine hydrolase: TMEM86A.
- O-1-Alk-1-enyl-2-acyl-sn-glycero-3-phosphoethanolamine => 1-(1-Alkenyl)-sn-glycero-3-phosphoethanolamine. O-1-Alk-1-enyl-2-acyl-sn-glycero-3-phosphoethanolamine + H2O <=> 1-(1-Alkenyl)-sn-glycero-3-phosphoethanolamine + Carboxylate (R07379, EC 3.1.1.4). Catalysed by secretory phospholipase A2: 130252739, PLA2G12A (130252822), PLA2G12B (130255200), PLA2G10 (130259477), PLA2G3 (130259521), PLA2G1B (130259721), PROCA1 (130260754), 130261662, 130261732, 130261841; phospholipase B1, membrane-associated: PLB1 (130251401); cytosolic phospholipase A2: 130254066, PLA2G4F (130254067), 130254083, 130254085, 130254295, 130254296, PLA2G4A (130256377); calcium-independent phospholipase A2: PLA2G6 (130248480).
- 1-(1-Alkenyl)-sn-glycero-3-phosphoethanolamine => 1-(1-Alkenyl)-sn-glycerol. 1-(1-Alkenyl)-sn-glycero-3-phosphoethanolamine + H2O <=> 1-(1-Alkenyl)-sn-glycerol + Ethanolamine phosphate (R07380, EC 3.1.4.-). Catalysed by ectonucleotide pyrophosphatase/phosphodiesterase family member 6: ENPP6 (130252631).
- 1-(1-Alkenyl)-sn-glycero-3-phosphoethanolamine => 1-(1-Alkenyl)-sn-glycero-3-phosphate. 1-(1-Alkenyl)-sn-glycero-3-phosphoethanolamine + H2O <=> 1-(1-Alkenyl)-sn-glycero-3-phosphate + Ethanolamine (R07388, EC 3.1.4.39). Catalysed by ectonucleotide pyrophosphatase/phosphodiesterase family member 2: ENPP2 (130250407); lysophospholipase D: GDPD1 (130261061).
- O-1-Alk-1-enyl-2-acyl-sn-glycero-3-phosphoethanolamine <=> 1-Alkenyl-2-acylglycerol. O-1-Alk-1-enyl-2-acyl-sn-glycero-3-phosphoethanolamine + CMP <=> 1-Alkenyl-2-acylglycerol + CDP-ethanolamine (R07384, EC 2.7.8.1). Catalysed by ethanolaminephosphotransferase: 130249221, SELENOI (130250765); choline/ethanolamine phosphotransferase: CEPT1 (130263785).
- O-1-Alk-1-enyl-2-acyl-sn-glycero-3-phosphoethanolamine => 2-Acyl-1-(1-alkenyl)-sn-glycero-3-phosphate. O-1-Alk-1-enyl-2-acyl-sn-glycero-3-phosphoethanolamine + H2O <=> 2-Acyl-1-(1-alkenyl)-sn-glycero-3-phosphate + Ethanolamine (R07385, EC 3.1.4.4). Catalysed by phospholipase D1/2: PLD1 (130256671); phospholipase D3/4: PLD4 (130254182).
- 1-Alkyl-2-acetyl-sn-glycerol => 2-Acetyl-1-alkyl-sn-glycero-3-phosphocholine. CDP-choline + 1-Alkyl-2-acetyl-sn-glycerol <=> CMP + 2-Acetyl-1-alkyl-sn-glycero-3-phosphocholine (R04321, EC 2.7.8.2). Catalysed by diacylglycerol cholinephosphotransferase: CHPT1 (130262477); choline/ethanolamine phosphotransferase: CEPT1.
- 2-Acetyl-1-alkyl-sn-glycero-3-phosphocholine => 1-Organyl-2-lyso-sn-glycero-3-phosphocholine. 2-Acetyl-1-alkyl-sn-glycero-3-phosphocholine + H2O <=> 1-Organyl-2-lyso-sn-glycero-3-phosphocholine + Acetate (R04452, EC 3.1.1.47). Catalysed by platelet-activating factor acetylhydrolase: PLA2G7 (130251335), PAFAH2 (130262244); platelet-activating factor acetylhydrolase IB subunit alpha: PAFAH1B1 (130260931); platelet-activating factor acetylhydrolase IB subunit beta/gamma: PAFAH1B2 (130262539).
- 1-Organyl-2-lyso-sn-glycero-3-phosphocholine => 2-Acetyl-1-alkyl-sn-glycero-3-phosphocholine. Acetyl-CoA + 1-Organyl-2-lyso-sn-glycero-3-phosphocholine <=> CoA + 2-Acetyl-1-alkyl-sn-glycero-3-phosphocholine (R03437, EC 2.3.1.67). Catalysed by lysophosphatidylcholine acyltransferase / lyso-PAF acetyltransferase: LPCAT1 (130249390), LPCAT2 (130257879).
- 1-Organyl-2-lyso-sn-glycero-3-phosphocholine => 1-Radyl-2-acyl-sn-glycero-3-phosphocholine. Acyl-CoA + 1-Organyl-2-lyso-sn-glycero-3-phosphocholine <=> CoA + 1-Radyl-2-acyl-sn-glycero-3-phosphocholine (R03438, EC 2.3.1.23). Catalysed by lysophosphatidylcholine acyltransferase / lyso-PAF acetyltransferase: LPCAT1, LPCAT2.
- 1-Radyl-2-acyl-sn-glycero-3-phosphocholine => 1-Organyl-2-lyso-sn-glycero-3-phosphocholine. 1-Radyl-2-acyl-sn-glycero-3-phosphocholine + H2O <=> 1-Organyl-2-lyso-sn-glycero-3-phosphocholine + Carboxylate (R07387, EC 3.1.1.4). Catalysed by secretory phospholipase A2: 130252739, PLA2G12A, PLA2G12B, PLA2G10, PLA2G3, PLA2G1B, PROCA1, 130261662, 130261732, 130261841; phospholipase B1, membrane-associated: PLB1; cytosolic phospholipase A2: 130254066, PLA2G4F, 130254083, 130254085, 130254295, 130254296, PLA2G4A; calcium-independent phospholipase A2: PLA2G6.
- 2-Acyl-1-alkyl-sn-glycero-3-phosphate => 1-Alkyl-2-acylglycerol. 2-Acyl-1-alkyl-sn-glycero-3-phosphate + H2O <=> 1-Alkyl-2-acylglycerol + Orthophosphate (R04162, EC 3.1.3.4). Catalysed by phospholipid phosphatase: PLPP3 (130256167), PLPP2 (130264550), PLPP1 (130264890).
- 1-Alkyl-2-acylglycerol => 1-Alkyl-2-acylglycerophosphoethanolamine. CDP-ethanolamine + 1-Alkyl-2-acylglycerol <=> CMP + 1-Alkyl-2-acylglycerophosphoethanolamine (R06364, EC 2.7.8.1). Catalysed by ethanolaminephosphotransferase: 130249221, SELENOI; choline/ethanolamine phosphotransferase: CEPT1.
- 1-Alkyl-2-acylglycerophosphoethanolamine => O-1-Alk-1-enyl-2-acyl-sn-glycero-3-phosphoethanolamine. 1-Alkyl-2-acylglycerophosphoethanolamine + 2 Ferrocytochrome b5 + Oxygen + 2 H+ <=> O-1-Alk-1-enyl-2-acyl-sn-glycero-3-phosphoethanolamine + 2 Ferricytochrome b5 + 2 H2O (R04571, EC 1.14.19.77). Catalysed by plasmanylethanolamine desaturase: PEDS1 (130261503).
- 1-Alkyl-2-acylglycerol => 1-Radyl-2-acyl-sn-glycero-3-phosphocholine. 1-Alkyl-2-acylglycerol + CDP-choline <=> 1-Radyl-2-acyl-sn-glycero-3-phosphocholine + CMP (R07389, EC 2.7.8.2). Catalysed by diacylglycerol cholinephosphotransferase: CHPT1; choline/ethanolamine phosphotransferase: CEPT1.
- Acylglycerone phosphate => O-Alkylglycerone phosphate. Acylglycerone phosphate + Long-chain alcohol <=> O-Alkylglycerone phosphate + Long-chain acid anion (R04311, EC 2.5.1.26). Catalysed by alkyldihydroxyacetonephosphate synthase: AGPS (130255523).

[Modules complete in this genome]
- Sulfoglycolipids biosynthesis, ceramide/1-alkyl-2-acylglycerol => sulfatide/seminolipid (M00067)
